MapMan bin: Redox homeostasis > thiol-based redox regulation > peroxiredoxin activities > typical 2-Cys peroxiredoxin (2-CysPrx)
Species: Oryza brachyantha
Database: MapMan bin assignment (PLAZA 5.0)
Identifier: 10.4.2.1
Parent bin: Redox homeostasis > thiol-based redox regulation > peroxiredoxin activities

Genes assigned to this bin (2):
- OB04G19330
- OB02G27200
